7-cyano-7-deazaguanine biosynthesis in Cocleimonas flava

Class: Purine metabolism. Proteins placed by automatic annotation (unreviewed entries).

Member: 6-carboxytetrahydropterin synthase (EC 4.1.2.50). Genes: EV695_3179 (A0A4R1EYR0)
  7,8-dihydroneopterin 3'-triphosphate + H2O = 6-carboxy-5,6,7,8-tetrahydropterin + triphosphate + acetaldehyde + 2 H(+) [RHEA:27966]
Member: 7-carboxy-7-deazaguanine synthase (EC 4.3.99.3). Genes: queE (EV695_3180, A0A4R1EVA2)
  6-carboxy-5,6,7,8-tetrahydropterin + H(+) = 7-carboxy-7-carbaguanine + NH4(+) [RHEA:27974]
Member: 7-cyano-7-deazaguanine synthase (EC 6.3.4.20). Genes: queC (EV695_3178, A0A4R1F466)
  7-carboxy-7-carbaguanine + NH4(+) + 2 ATP = 7-cyano-7-carbaguanine + 2 AMP + 2 diphosphate + 2 H(+) [RHEA:27982]
